Organism: Nocardia nova. Proteins placed by automatic annotation (unreviewed entries).

Member: ribonucleoside-diphosphate reductase (EC 1.17.4.1). Genes: C5F51_28825 (A0A2S5ZYL8), C5F51_07615 (A0A2S6AAZ7), nrdF (C5F51_07640, A0A2S6AK04)
  a 2'-deoxyribonucleoside 5'-diphosphate + [thioredoxin]-disulfide + H2O = a ribonucleoside 5'-diphosphate + [thioredoxin]-dithiol [RHEA:23252]

Pathway: DNA replication (genetic information processing) in Nocardia nova.
